1,4-dihydroxy-2-naphthoate biosynthesis in Marinobacter litoralis

Class: Quinol/quinone metabolism. Proteins placed by automatic annotation (unreviewed entries).

Sub-pathway: 1,4-dihydroxy-2-naphthoate from chorismate
Step 6 of 7: 1,4-dihydroxy-2-naphthoyl-CoA synthase (EC 4.1.3.36). Genes: menB (DOQ08_01740, A0A3M2RGX5)
  2-succinylbenzoyl-CoA + H(+) = 1,4-dihydroxy-2-naphthoyl-CoA + H2O [RHEA:26562]
